Organism: Actinotalea bogoriensis 69B4 = DSM 16987. Proteins placed by automatic annotation (unreviewed entries).

Other members. Genes: N869_01990 (A0A0A0C1V9)

Pathway: protein glycosylation (protein modification) in Actinotalea bogoriensis 69B4 = DSM 16987.
